Organism: Solanum tuberosum
Source: MapMan bin assignment (Mercator4 v7, UniTato)

Genes assigned to this bin (2):
- Soltu.DM.05G026590
- Soltu.DM.09G025560

MapMan bin: Protein biosynthesis > ribosome biogenesis > rRNA maturation > rRNA methylation > C/D small nucleolar ribonucleoprotein (snoRNP) rRNA methylation complex > scaffold component *(Nop58)
Identifier: 17.1.1.10.4.3
Parent bin: Protein biosynthesis > ribosome biogenesis > rRNA maturation > rRNA methylation > C/D small nucleolar ribonucleoprotein (snoRNP) rRNA methylation complex
